Photosynthesis > calvin cycle > fructose-1,6-bisphosphatase
Hordeum vulgare, MapMan bin assignment (PLAZA 5.0)

Identifier: 1.2.6
Parent bin: Photosynthesis > calvin cycle

Genes assigned to this bin (1):
- Horvu_MOREX_4H01G334100
